beta-Alanine metabolism - Aerosticca soli
KEGG pathway rbd00410
Organism: Aerosticca soli (Prokaryotes > Bacteria > other Gammaproteobacteria > Aerosticca)
Derived from the reference map by orthology, which does not show that the pathway is active here.
Only part of this genome's gene assignments is listed here.
Class: Metabolism > Metabolism of other amino acids

[Reactions]
* Propenoyl-CoA <=> 3-Hydroxypropionyl-CoA. 3-Hydroxypropionyl-CoA <=> Propenoyl-CoA + H2O (R03045, EC 4.2.1.17). Catalysed by 3-hydroxyacyl-CoA dehydrogenase / enoyl-CoA hydratase / 3-hydroxybutyryl-CoA epimerase: ALSL_1954.
* beta-Alanine <=> 3-Oxopropanoate. beta-Alanine + 2-Oxoglutarate <=> 3-Oxopropanoate + L-Glutamate (R00908, EC 2.6.1.19). Catalysed by 4-aminobutyrate aminotransferase / (S)-3-amino-2-methylpropionate transaminase / 5-aminovalerate transaminase: ALSL_1570.
* beta-Alanine => Pantothenate. ATP + (R)-Pantoate + beta-Alanine <=> AMP + Diphosphate + Pantothenate (R02473, EC 6.3.2.1). Catalysed by pantoate--beta-alanine ligase: ALSL_1941.
* L-Aspartate => beta-Alanine. L-Aspartate <=> beta-Alanine + CO2 (R00489, EC 4.1.1.11). Catalysed by aspartate 1-decarboxylase: ALSL_1942.
